D-tagatose 6-phosphate degradation in Staphylococcus piscifermentans

Class: Carbohydrate metabolism. Proteins placed by automatic annotation (unreviewed entries).

Sub-pathway: D-glyceraldehyde 3-phosphate and glycerone phosphate from D-tagatose 6-phosphate
Step 1 of 2: tagatose-6-phosphate kinase (EC 2.7.1.144). Genes: lacC2 (SPI02_16140, A0A239U9Z4), SPI02_03940 (A0A239UEH5)
  D-tagatofuranose 6-phosphate + ATP = D-tagatofuranose 1,6-bisphosphate + ADP + H(+) [RHEA:12420]
Step 2 of 2: tagatose-bisphosphate aldolase (EC 4.1.2.40). Genes: lacD2 (SPI02_16130, A0A239U9B6)
  D-tagatofuranose 1,6-bisphosphate = D-glyceraldehyde 3-phosphate + dihydroxyacetone phosphate [RHEA:22948]
